A KEGG organism pathway
Organism: Aggregatibacter sp. oral taxon 513 (Prokaryotes > Bacteria > other Gammaproteobacteria > Aggregatibacter)
Genes are placed on KEGG's reference pathway by orthology. The organism may not use every step.

Reaction sequence 1 (genes listed for only part of it)
Step 1: L-Aspartate => 4-Phospho-L-aspartate. ATP + L-Aspartate <=> ADP + 4-Phospho-L-aspartate (R00480, EC 2.7.2.4). Catalysed by aspartate kinase: lysC (J5A60_06775); bifunctional aspartokinase / homoserine dehydrogenase 1: thrA (J5A60_02180).
Step 2: 4-Phospho-L-aspartate => L-Aspartate 4-semialdehyde. L-Aspartate 4-semialdehyde + Orthophosphate + NADP+ <=> 4-Phospho-L-aspartate + NADPH + H+ (R02291, EC 1.2.1.11). Catalysed by aspartate-semialdehyde dehydrogenase: asd (J5A60_08170).
Step 3: L-Aspartate 4-semialdehyde <=> L-Homoserine. L-Homoserine + NAD+ <=> L-Aspartate 4-semialdehyde + NADH + H+ (R01773, EC 1.1.1.3). Catalysed by bifunctional aspartokinase / homoserine dehydrogenase 1: thrA. Alternatively: L-Homoserine + NADP+ <=> L-Aspartate 4-semialdehyde + NADPH + H+ (R01775, EC 1.1.1.3). Catalysed by bifunctional aspartokinase / homoserine dehydrogenase 1: thrA.
Step 4: L-Homoserine <=> O-Succinyl-L-homoserine. Succinyl-CoA + L-Homoserine <=> CoA + O-Succinyl-L-homoserine (R01777, EC 2.3.1.46). Catalysed by homoserine O-acetyltransferase/O-succinyltransferase: J5A60_05120.
Step 5: O-Succinyl-L-homoserine => L-Cystathionine. O-Succinyl-L-homoserine + L-Cysteine <=> L-Cystathionine + Succinate (R03260, EC 2.5.1.48). Catalysed by cystathionine gamma-synthase: J5A60_06795.
Step 6: From the product of step 3: L-Homoserine => O-Phospho-L-homoserine. ATP + L-Homoserine <=> ADP + O-Phospho-L-homoserine (R01771, EC 2.7.1.39). Catalysed by homoserine kinase: thrB (J5A60_02175).
Step 7: O-Phospho-L-homoserine => L-Cystathionine. Reaction R13363. No gene is listed for this step.
Step 8: L-Cystathionine => L-Homocysteine. L-Cystathionine + H2O <=> L-Homocysteine + Ammonia + Pyruvate (R01286, EC 4.4.1.13). Catalysed by cysteine-S-conjugate beta-lyase: metC (J5A60_03760).
Step 9: L-Homocysteine => L-Methionine. 5-Methyltetrahydrofolate + L-Homocysteine <=> Tetrahydrofolate + L-Methionine (R00946, EC 2.1.1.13). Catalysed by 5-methyltetrahydrofolate--homocysteine methyltransferase: metH (J5A60_05265). Alternatively: 5-Methyltetrahydropteroyltri-L-glutamate + L-Homocysteine <=> Tetrahydropteroyltri-L-glutamate + L-Methionine (R04405, EC 2.1.1.14). Catalysed by 5-methyltetrahydropteroyltriglutamate--homocysteine methyltransferase: metE (J5A60_03215).

Reaction sequence 2
Step 1: L-Serine <=> O-Acetyl-L-serine. L-Serine + Acetyl-CoA <=> O-Acetyl-L-serine + CoA (R00586, EC 2.3.1.30). Catalysed by serine O-acetyltransferase: cysE (J5A60_00020).
Step 2: O-Acetyl-L-serine + Hydrogen sulfide => L-Cysteine. O-Acetyl-L-serine + Hydrogen sulfide <=> L-Cysteine + Acetate (R00897, EC 2.5.1.47). Catalysed by cysteine synthase: cysK (J5A60_07205).

Reaction sequence 3 (genes listed for only part of it)
Step 1: L-Methionine => S-Adenosyl-L-methionine. Orthophosphate + Diphosphate + S-Adenosyl-L-methionine <=> ATP + L-Methionine + H2O (R00177, EC 2.5.1.6). Catalysed by S-adenosylmethionine synthetase: metK (J5A60_01955).
Step 2: S-Adenosyl-L-methionine => S-Adenosyl-L-homocysteine. Reaction R10404. No gene is listed for this step.
Step 3: S-Adenosyl-L-homocysteine => S-Ribosyl-L-homocysteine. S-Adenosyl-L-homocysteine + H2O <=> S-Ribosyl-L-homocysteine + Adenine (R00194, EC 3.2.2.9). Catalysed by adenosylhomocysteine nucleosidase: J5A60_06135.
Step 4: S-Ribosyl-L-homocysteine => L-Homocysteine. S-Ribosyl-L-homocysteine <=> (S)-4,5-Dihydroxypentane-2,3-dione + L-Homocysteine (R01291, EC 4.4.1.21). Catalysed by S-ribosylhomocysteine lyase: luxS (J5A60_00205).
Step 5: L-Homocysteine => L-Cystathionine. Reaction R10305. No gene is listed for this step.
Step 6: L-Cystathionine <=> L-Cysteine. Reaction R01001. No gene is listed for this step.

Further reactions
  5'-Methylthioadenosine => 5-Methylthio-D-ribose. 5'-Methylthioadenosine + H2O <=> Adenine + 5-Methylthio-D-ribose (R01401, EC 3.2.2.9). Catalysed by adenosylhomocysteine nucleosidase: J5A60_06135.
  5'-Methylthioadenosine => S-Methyl-5-thio-D-ribose 1-phosphate. 5'-Methylthioadenosine + Orthophosphate <=> Adenine + S-Methyl-5-thio-D-ribose 1-phosphate (R01402, EC 2.4.2.28). Catalysed by purine-nucleoside/S-methyl-5'-thioadenosine phosphorylase / adenosine deaminase: pgeF (J5A60_07640).
  S-Adenosyl-L-methionine => S-Adenosyl-L-homocysteine. S-Adenosyl-L-methionine + DNA cytosine <=> S-Adenosyl-L-homocysteine + 5-Methylcytosine in DNA (R04858, EC 2.1.1.37). Catalysed by DNA (cytosine-5)-methyltransferase 1: J5A60_07835.
  Methanethiol => L-Methionine. O-Acetyl-L-homoserine + Methanethiol <=> L-Methionine + Acetate (R00651, EC 2.5.1.49). Catalysed by O-acetylhomoserine (thiol)-lyase: J5A60_03775.
  L-Homoserine => O-Acetyl-L-homoserine. Acetyl-CoA + L-Homoserine <=> CoA + O-Acetyl-L-homoserine (R01776, EC 2.3.1.31). Catalysed by homoserine O-acetyltransferase/O-succinyltransferase: J5A60_05120.
  O-Acetyl-L-homoserine => L-Homocysteine. O-Acetyl-L-homoserine + Hydrogen sulfide <=> L-Homocysteine + Acetate (R01287, EC 2.5.1.49). Catalysed by O-acetylhomoserine (thiol)-lyase: J5A60_03775.
  O-Acetyl-L-homoserine => L-Homocysteine. O-Acetyl-L-homoserine + Thiosulfate + Thioredoxin + H+ <=> L-Homocysteine + Sulfite + Thioredoxin disulfide + Acetate (R02026). Catalysed by cystathionine gamma-synthase: J5A60_06795; O-acetylhomoserine (thiol)-lyase: J5A60_03775.
  O-Acetyl-L-homoserine => L-Cystathionine. O-Acetyl-L-homoserine + L-Cysteine <=> L-Cystathionine + Acetate (R03217, EC 2.5.1.48). Catalysed by cystathionine gamma-synthase: J5A60_06795.
  O-Succinyl-L-homoserine => 2-Oxobutanoate. O-Succinyl-L-homoserine + H2O <=> 2-Oxobutanoate + Succinate + Ammonia (R00999, EC 2.5.1.48). Catalysed by cystathionine gamma-synthase: J5A60_06795.
  2-Oxobutanoate <=> (S)-2-Aminobutanoate. (S)-2-Aminobutanoate + 2-Oxoglutarate <=> 2-Oxobutanoate + L-Glutamate (R10991, EC 2.6.1.42). Catalysed by branched-chain amino acid aminotransferase: J5A60_05405.
  (S)-2-Aminobutanoate => gamma-L-Glutamyl-L-2-aminobutyrate. ATP + L-Glutamate + (S)-2-Aminobutanoate <=> ADP + Orthophosphate + gamma-L-Glutamyl-L-2-aminobutyrate (R10993, EC 6.3.2.2). Catalysed by glutamate---cysteine ligase: gshAB (J5A60_06855).
  O-Succinyl-L-homoserine => L-Homocysteine. O-Succinyl-L-homoserine + Hydrogen sulfide <=> L-Homocysteine + Succinate (R01288, EC 2.5.1.48). Catalysed by cystathionine gamma-synthase: J5A60_06795.
  L-Cysteine <=> Pyruvate. L-Cysteine + H2O <=> Hydrogen sulfide + Pyruvate + Ammonia (R00782, EC 4.4.1.13). Catalysed by cysteine-S-conjugate beta-lyase: metC.
  3-Sulfino-L-alanine => 3-Sulfinylpyruvate. 3-Sulfino-L-alanine + 2-Oxoglutarate <=> 3-Sulfinylpyruvate + L-Glutamate (R02619, EC 2.6.1.1). Catalysed by aspartate aminotransferase: J5A60_04715.
  L-Cysteine <=> Mercaptopyruvate. L-Cysteine + 2-Oxoglutarate <=> Mercaptopyruvate + Glutamate (R00896, EC 2.6.1.1). Catalysed by aspartate aminotransferase: J5A60_04715.
  L-Cysteate <=> 3-Sulfopyruvate. L-Cysteate + 2-Oxoglutarate <=> 3-Sulfopyruvate + L-Glutamate (R02433, EC 2.6.1.1). Catalysed by aspartate aminotransferase: J5A60_04715.
  L-Cystine => Thiocysteine. L-Cystine + H2O <=> Pyruvate + Ammonia + Thiocysteine (R02408, EC 4.4.1.13). Catalysed by cysteine-S-conjugate beta-lyase: metC.
  O-Phospho-L-serine <=> 3-Phosphonooxypyruvate. O-Phospho-L-serine + 2-Oxoglutarate <=> 3-Phosphonooxypyruvate + L-Glutamate (R04173, EC 2.6.1.52). Catalysed by phosphoserine aminotransferase: serC (J5A60_06315).
  3-Phosphonooxypyruvate <=> 3-Phospho-D-glycerate. 3-Phospho-D-glycerate + NAD+ <=> 3-Phosphonooxypyruvate + NADH + H+ (R01513, EC 1.1.1.95). Catalysed by D-3-phosphoglycerate dehydrogenase / 2-oxoglutarate reductase: serA (J5A60_07310).
  O-Phospho-L-serine => L-Cysteine. O-Phospho-L-serine + Hydrogen sulfide <=> L-Cysteine + Orthophosphate (R07274, EC 2.5.1.47). Catalysed by cysteine synthase: cysK.
  (2R)-3-Sulfolactate <=> 3-Sulfopyruvate. (2R)-3-Sulfolactate + NAD+ <=> 3-Sulfopyruvate + NADH + H+ (R07136, EC 1.1.1.37). Catalysed by malate dehydrogenase: mdh (J5A60_05410).

This pathway is Cysteine and methionine metabolism - Aggregatibacter sp. oral taxon 513.
KEGG pathway agj00270
Class: Metabolism > Amino acid metabolism

Cysteine and methionine are sulfur-containing amino acids. Cysteine is synthesized from serine through different pathways in different organism groups. In bacteria and plants, cysteine is converted from serine (via acetylserine) by transfer of hydrogen sulfide. In animals, methionine-derived homocysteine is used as sulfur source and its condensation product with serine (cystathionine) is converted to cysteine. Cysteine is metabolized to pyruvate in multiple routes. Methionine is an essential amino acid, which animals cannot synthesize. In bacteria and plants, methionine is synthesized from aspartate. S-Adenosylmethionine (SAM), synthesized from methionine and ATP, is a methyl group donor in many important transfer reactions including DNA methylation for regulation of gene expression. SAM may also be used to regenerate methionine in the methionine salvage pathway.

Modules complete in this genome
  Cysteine biosynthesis, serine => cysteine (M00021)
  Methionine biosynthesis, aspartate => homoserine => methionine (M00017)
